Tetrahydrobiopterin biosynthesis in Cervus elaphus hippelaphus

Class: Cofactor biosynthesis. Proteins placed by automatic annotation (unreviewed entries).

Other members. Genes: Celaphus_00008915 (A0A212DHX7)
